One subsystem of phaeogem Chrysoparadoxa australica, a genome-scale metabolic model of Chrysoparadoxa australica: 5 reactions and 23 genes.

- ATP + UTP + L-glutamine + H2O => 2 H+ + ADP + phosphate + CTP + L-glutamate in the cytosol. UTP:ammonia ligase(ADP-forming), encoded by (C_australica_Contig_929_1_1) or (C_australica_Contig_1947_3_2) or (C_australica_Contig_1393_6_6) or (C_australica_Contig_9613_1_1).
- UDP + H2O => phosphate + UMP + H+ in the cytosol. nucleoside-diphosphatase, encoded by (C_australica_Contig_199_5_2) or (C_australica_Contig_315_1_1) or (C_australica_Contig_682_10_3) or (C_australica_Contig_24_1_8 and C_australica_Contig_559_9_3) or (C_australica_Contig_51_1_3).
- UMP + H2O => uridine + phosphate in the cytosol. Uridine 5'-monophosphate phosphohydrolase, encoded by (C_australica_Contig_15_2_1) or (C_australica_Contig_139_16_2) or (C_australica_Contig_95_13_1) or (C_australica_Contig_789_2_1) or (C_australica_Contig_56_6_2) or (C_australica_Contig_6552_1_1) or (C_australica_Contig_566_13_1) or (C_australica_Contig_5154_1_1) or (C_australica_Contig_2923_2_1) or (C_australica_Contig_9640_1_1) or (C_australica_Contig_5021_1_1) or (C_australica_Contig_4963_1_1) or (C_australica_Contig_18107_1_1).
- CDP + H2O => phosphate + CMP + H+ in the cytosol. nucleoside-diphosphatase, encoded by (C_australica_Contig_682_10_3) or (C_australica_Contig_315_1_1) or (C_australica_Contig_24_1_8 and C_australica_Contig_559_9_3) or (C_australica_Contig_199_5_2) or (C_australica_Contig_51_1_3).
- CMP + H2O => cytidine + phosphate in the cytosol. Cytidine-5'-monophosphate phosphohydrolase, encoded by (C_australica_Contig_139_16_2) or (C_australica_Contig_95_13_1) or (C_australica_Contig_789_2_1) or (C_australica_Contig_56_6_2) or (C_australica_Contig_6552_1_1) or (C_australica_Contig_15_2_1) or (C_australica_Contig_566_13_1) or (C_australica_Contig_5154_1_1) or (C_australica_Contig_2923_2_1) or (C_australica_Contig_9640_1_1) or (C_australica_Contig_5021_1_1) or (C_australica_Contig_4963_1_1) or (C_australica_Contig_18107_1_1).

Genes: C_australica_Contig_929_1_1, C_australica_Contig_1947_3_2, C_australica_Contig_1393_6_6, C_australica_Contig_9613_1_1, C_australica_Contig_199_5_2, C_australica_Contig_315_1_1, C_australica_Contig_682_10_3, C_australica_Contig_24_1_8, C_australica_Contig_559_9_3, C_australica_Contig_51_1_3, C_australica_Contig_15_2_1, C_australica_Contig_139_16_2, C_australica_Contig_95_13_1, C_australica_Contig_789_2_1, C_australica_Contig_56_6_2, C_australica_Contig_6552_1_1, C_australica_Contig_566_13_1, C_australica_Contig_5154_1_1, C_australica_Contig_2923_2_1, C_australica_Contig_9640_1_1, C_australica_Contig_5021_1_1, C_australica_Contig_4963_1_1, C_australica_Contig_18107_1_1

Subsystem: UTP and CTP dephosphorylation I